Mucin type O-glycan biosynthesis - Epinephelus lanceolatus (giant grouper)
KEGG pathway ely00512
Organism: Epinephelus lanceolatus (giant grouper) (Eukaryotes > Animals > Fishes > other Teleostei)
The steps and any description are KEGG's general ones. This genome's genes are matched to them by orthology.
Class: Metabolism > Glycan biosynthesis and metabolism

## O-glycan biosynthesis, mucin type core (module M00056, partly present)
Step 1: [Protein]-L-serine + UDP-N-acetyl-D-galactosamine => Tn antigen. UDP-N-acetyl-D-galactosamine + [Protein]-L-serine <=> UDP + Tn antigen (R05907, EC 2.4.1.41). Catalysed by polypeptide N-acetylgalactosaminyltransferase: 117246329, galnt13 (117248085), 117249223, galnt3 (117251384), galnt5 (117251785), galnt9 (117252827), galnt2 (117253794), galnt7 (117255299), galnt6 (117257783), galnt18b (117259322), galnt17 (117260362), 117262255, 117262257, galnt18a (117262578), 117262831, galnt12 (117263787), galnt4 (117263847), 117263999, galnt11 (117264969), galnt1 (117265957), galnt16 (117267251), galnt14 (117270939).
Step 2: Tn antigen => Thomsen-Friedenreich antigen. UDP-D-galactose + Tn antigen <=> UDP + Thomsen-Friedenreich antigen (R05908, EC 2.4.1.122). Catalysed by glycoprotein-N-acetylgalactosamine 3-beta-galactosyltransferase: c1galt1lb (117257023), c1galt1la (117257789), c1galt1a (117263960); C1GALT1-specific chaperone 1: c1galt1c1 (117261255).
Step 3: Thomsen-Friedenreich antigen => (Gal)1 (GalNAc)1 (GlcNAc)1 (Ser/Thr)1. UDP-N-acetyl-D-glucosamine + Thomsen-Friedenreich antigen <=> UDP + G00025 (R05912, EC 2.4.1.102). Catalysed by beta-1,3-galactosyl-O-glycosyl-glycoprotein beta-1,6-N-acetylglucosaminyltransferase: 117252556; beta-1,6-N-acetylglucosaminyltransferase 4: gcnt4a (117252985), 117269297.
Step 4: From the product of step 1: Tn antigen => (GalNAc)1 (GlcNAc)1 (Ser/Thr)1. Reaction R05909. No gene is listed for this step.
Step 5: (GalNAc)1 (GlcNAc)1 (Ser/Thr)1 => (GalNAc)1 (GlcNAc)2 (Ser/Thr)1. Reaction R05915. No gene is listed for this step.
Step 6: From the product of step 1: Tn antigen => (GalNAc)1 (GlcNAc)1 (Ser/Thr)1. UDP-N-acetyl-D-glucosamine + Tn antigen <=> UDP + G00031 (R05910, EC 2.4.1.102). Catalysed by beta-1,3-galactosyl-O-glycosyl-glycoprotein beta-1,6-N-acetylglucosaminyltransferase: 117252556.

## Further reactions
* Thomsen-Friedenreich antigen => Sialyl T antigen. CMP-N-acetylneuraminate + Thomsen-Friedenreich antigen <=> CMP + Sialyl T antigen (R05913, EC 2.4.3.4). Catalysed by beta-galactoside alpha-2,3-sialyltransferase (sialyltransferase 4A): 117263178; beta-galactoside alpha-2,3-sialyltransferase (sialyltransferase 4B): st3gal2 (117262517).
* Sialyl T antigen => (Gal)1 (GalNAc)1 (Neu5Ac)2 (Ser/Thr)1. CMP-N-acetylneuraminate + Sialyl T antigen <=> CMP + G00027 (R05914, EC 2.4.3.3, 2.4.3.7). Catalysed by N-acetylgalactosaminide alpha-2,6-sialyltransferase (sialyltransferase 7C): st6galnac3 (117272007); N-acetylgalactosaminide alpha-2,6-sialyltransferase (sialyltransferase 7D): st6galnac4 (117270042); alpha-N-acetylgalactosaminide alpha-2,6-sialyltransferase (sialyltransferase 7B): st6galnac (117247139), st6galnac2 (117268036).
* Thomsen-Friedenreich antigen => (Gal)1 (GalNAc)1 (Neu5Ac)1 (Ser/Thr)1. CMP-N-acetylneuraminate + Thomsen-Friedenreich antigen <=> CMP + G10794 (R12704, EC 2.4.3.3). Catalysed by alpha-N-acetylgalactosaminide alpha-2,6-sialyltransferase (sialyltransferase 7B): st6galnac, st6galnac2.
* Thomsen-Friedenreich antigen => (Gal)1 (GalNAc)1 (GlcNAc)1 (Ser/Thr)1. UDP-N-acetyl-D-glucosamine + Thomsen-Friedenreich antigen <=> UDP + G13153 (R12705). Catalysed by beta-1,3-N-acetylglucosaminyltransferase 3: 117264498.
* (GalNAc)1 (GlcNAc)1 (Ser/Thr)1 => (Gal)1 (GalNAc)1 (GlcNAc)1 (Ser/Thr)1. UDP-D-galactose + G00031 <=> UDP + G00032 (R07628, EC 2.4.1.-). Catalysed by beta-1,4-galactosyltransferase 5: b4galt5 (117258398).
